Tyrosine, Tryptophan, and Phenylalanine Metabolism in Cryptosporangium arvum DSM 44712
Subsystem of EMBL GEMs Cryptosporangium arvum DSM 44712, a genome-scale metabolic model of Cryptosporangium arvum DSM 44712. It holds 21 reactions and 27 genes.
The model file names no subsystems; reactions are grouped by the subsystem or pathway that their identifiers have in BiGG, VMH, KEGG or MetaCyc, so a group may be only a fragment of its pathway.

1. 3-deoxy-D-arabino-heptulosonate 7-phosphate synthetase, EC 2.5.1.54
   D-Erythrose 4-phosphate + H2O + Phosphoenolpyruvate => 2-Dehydro-3-deoxy-D-arabino-heptonate 7-phosphate + Phosphate  (cytosol)
   Genes: WP_035856958.1 or WP_035856963.1

2. 3-dehydroquinate synthase, EC 4.2.3.4
   2-Dehydro-3-deoxy-D-arabino-heptonate 7-phosphate => 3-Dehydroquinate + Phosphate  (cytosol)
   Genes: WP_051570058.1

3. 3-dehydroquinate dehydratase, irreversible, EC 4.2.1.10
   3-Dehydroquinate => 3-Dehydroshikimate + H2O  (cytosol)
   Genes: WP_035861905.1

4. Shikimate dehydrogenase, EC 1.1.1.282
   3-Dehydroshikimate + H+ + Nicotinamide adenine dinucleotide phosphate - reduced <=> Nicotinamide adenine dinucleotide phosphate + Shikimate  (cytosol)
   Genes: WP_035862387.1 or WP_051572017.1

5. Shikimate kinase, EC 2.7.1.71
   ATP + Shikimate => ADP + H+ + Shikimate 5-phosphate  (cytosol)
   Genes: WP_035850607.1

6. 3-phosphoshikimate 1-carboxyvinyltransferase, EC 2.5.1.19
   Phosphoenolpyruvate + Shikimate 5-phosphate <=> 5-O-(1-Carboxyvinyl)-3-phosphoshikimate + Phosphate  (cytosol)
   Genes: WP_035857463.1

7. Chorismate synthase, EC 4.2.3.5
   5-O-(1-Carboxyvinyl)-3-phosphoshikimate => Chorismate + Phosphate  (cytosol)
   Genes: WP_035850605.1

8. Anthranilate synthase, EC 4.1.3.27
   Chorismate + L-Glutamine => Anthranilate + L-Glutamate + H+ + Pyruvate  (cytosol)
   Genes: WP_063725805.1 or WP_084701244.1

9. Anthranilate phosphoribosyltransferase, EC 2.4.2.18
   Anthranilate + 5-Phospho-alpha-D-ribose 1-diphosphate => Diphosphate + N-(5-Phospho-D-ribosyl)anthranilate  (cytosol)
   Genes: WP_035849978.1

10. Phosphoribosylanthranilate isomerase (irreversible), EC 5.3.1.24
   N-(5-Phospho-D-ribosyl)anthranilate => 1-(2-Carboxyphenylamino)-1-deoxy-D-ribulose 5-phosphate  (cytosol)
   Genes: WP_035857044.1

11. Indole-3-glycerol-phosphate synthase, EC 4.1.1.48
   1-(2-Carboxyphenylamino)-1-deoxy-D-ribulose 5-phosphate + H+ => C'-(3-Indolyl)-glycerol 3-phosphate + CO2 + H2O  (cytosol)
   Genes: WP_035857032.1

12. Tryptophan synthase (indoleglycerol phosphate), EC 4.2.1.20
   C'-(3-Indolyl)-glycerol 3-phosphate + L-Serine => Glyceraldehyde 3-phosphate + H2O + L-Tryptophan  (cytosol)
   Genes: WP_035857031.1 and WP_051571238.1

13. Tryptophan synthase (indoleglycerol phosphate), EC 4.2.1.20
   C'-(3-Indolyl)-glycerol 3-phosphate => Glyceraldehyde 3-phosphate + Indole  (cytosol)
   Genes: WP_035857031.1 and WP_051571238.1

14. Tryptophan synthase (indole), EC 4.2.1.20
   Indole + L-Serine => H2O + L-Tryptophan  (cytosol)
   Genes: WP_035856022.1 or (WP_035857031.1 and WP_051571238.1)

15. Phenylalanine transaminase, EC 2.6.1.9
   2-Oxoglutarate + L-Phenylalanine <=> L-Glutamate + Phenylpyruvate  (cytosol)
   Genes: WP_035850456.1 or WP_035856903.1 or WP_035857849.1 or WP_035857928.1 or WP_035870141.1 or WP_084701388.1

16. Tyrosine transaminase, EC 2.6.1.1, 2.6.1.5, 2.6.1.57
   2-Oxoglutarate + L-Tyrosine <=> 3-(4-Hydroxyphenyl)pyruvate + L-Glutamate  (cytosol)
   Genes: WP_035850456.1 or WP_035856903.1 or WP_035857849.1 or WP_035857928.1 or WP_084701388.1

17. Indolepyruvate ferredoxin oxidoreductase (hydroxyphenylpyvurate)
   3-(4-Hydroxyphenyl)pyruvate + Coenzyme A + Ferredoxin (oxidized form 4:2) <=> CO2 + H+ + 4 Hydroxyphenylacetyl CoA C29H42N7O18P3S + Ferredoxin (reduced form 4:2)  (cytosol)

18. Chorismate mutase, EC 5.4.99.5
   Chorismate => Prephenate  (cytosol)
   Genes: WP_035850714.1

19. Prephenate dehydrogenase, EC 1.3.1.12
   Nicotinamide adenine dinucleotide + Prephenate => 3-(4-Hydroxyphenyl)pyruvate + CO2 + Nicotinamide adenine dinucleotide - reduced  (cytosol)
   Genes: WP_051569553.1

20. Prephenate dehydratase, EC 4.2.1.91
   H+ + Prephenate => CO2 + H2O + Phenylpyruvate  (cytosol)
   Genes: WP_035847441.1

21. Indole 3 pyruvate decarboxylase, EC 4.1.1.74
   H+ + Indolepyruvate <=> CO2 + Indole 3 acetaldehyde  (cytosol)
   Genes: WP_035856658.1

Genes: WP_035849978.1, WP_063725805.1, WP_084701244.1, WP_035850714.1, WP_035850605.1, WP_035856958.1, WP_035856963.1, WP_051570058.1, WP_035861905.1, WP_035857032.1, WP_035856658.1, WP_035850456.1, WP_035856903.1, WP_035857849.1, WP_035857928.1, WP_035870141.1, WP_084701388.1, WP_051569553.1, WP_035847441.1, WP_035857044.1, WP_035857463.1, WP_035862387.1, WP_051572017.1, WP_035850607.1, WP_035857031.1, WP_051571238.1, WP_035856022.1